Organism: Oryza sativa ssp. indica
Source: MapMan bin assignment (PLAZA 5.0)

Component SR-beta (1):
OsR498G0816489400.01

MapMan bin: Protein translocation > endoplasmic reticulum > co-translational insertion system > SRP (signal recognition particle) receptor complex
Identifier: 23.3.1.2
Parent bin: Protein translocation > endoplasmic reticulum > co-translational insertion system
Child terms with annotated genes: Protein translocation > endoplasmic reticulum > co-translational insertion system > SRP (signal recognition particle) receptor complex > component SR-beta (1)
